Organism: Metarhizium hybridum. Proteins placed by automatic annotation (unreviewed entries).

Member: acyl-CoA oxidase (EC 1.3.3.6). Genes: MAN_06822 (A0A0B4F2F6)
  a 2,3-saturated acyl-CoA + O2 = a (2E)-enoyl-CoA + H2O2 [RHEA:38959]

Pathway: peroxisomal fatty acid beta-oxidation (lipid metabolism) in Metarhizium hybridum.
